Organism: Lachnoanaerobaculum umeaense. Proteins placed by automatic annotation (unreviewed entries).

Sub-pathway: CDP-diacylglycerol from sn-glycerol 3-phosphate
Step 3 of 3: phosphatidate cytidylyltransferase (EC 2.7.7.41). Genes: D4A81_06020 (A0A385PZH7)
  a 1,2-diacyl-sn-glycero-3-phosphate + CTP + H(+) = a CDP-1,2-diacyl-sn-glycerol + diphosphate [RHEA:16229]

Pathway: CDP-diacylglycerol biosynthesis (phospholipid metabolism) in Lachnoanaerobaculum umeaense.
